Organism: Antrostomus carolinensis. Proteins placed by automatic annotation (unreviewed entries).

Sub-pathway: acetoacetate and fumarate from L-phenylalanine
Step 1 of 6: phenylalanine 4-monooxygenase (EC 1.14.16.1). Genes: N321_00570 (A0A094MTI0)
  (6R)-L-erythro-5,6,7,8-tetrahydrobiopterin + L-phenylalanine + O2 = (4aS,6R)-4a-hydroxy-L-erythro-5,6,7,8-tetrahydrobiopterin + L-tyrosine [RHEA:20273]
Step 2 of 6: tyrosine transaminase (EC 2.6.1.5); aromatic-amino-acid transaminase (EC 2.6.1.57). Genes: N321_14165 (A0A094N2N0)
  L-tyrosine + 2-oxoglutarate = 3-(4-hydroxyphenyl)pyruvate + L-glutamate [RHEA:15093]
Step 4 of 6: homogentisate 1,2-dioxygenase (EC 1.13.11.5). Genes: N321_13327 (A0A094KU12)
  homogentisate + O2 = 4-maleylacetoacetate + H(+) [RHEA:15449]
Step 5 of 6: maleylacetoacetate isomerase (EC 5.2.1.2); glutathione transferase (EC 2.5.1.18). Genes: N321_10840 (A0A094KAY1)
  4-maleylacetoacetate = 4-fumarylacetoacetate [RHEA:14817]
  RX + glutathione = an S-substituted glutathione + a halide anion + H(+) [RHEA:16437]
Step 6 of 6: fumarylacetoacetase (EC 3.7.1.2). Genes: N321_09724 (A0A094K478)
  4-fumarylacetoacetate + H2O = acetoacetate + fumarate + H(+) [RHEA:10244]

Pathway: L-phenylalanine degradation (amino-acid degradation) in Antrostomus carolinensis.
